Heme O biosynthesis in Gluconacetobacter liquefaciens

Class: Porphyrin-containing compound metabolism. Proteins placed by automatic annotation (unreviewed entries).

Sub-pathway: heme O from protoheme
Step 1 of 1: heme o synthase (EC 2.5.1.141). Genes: ctaB (C7453_10363, A0A370G9D4)
  heme b + (2E,6E)-farnesyl diphosphate + H2O = Fe(II)-heme o + diphosphate [RHEA:28070]
